Biotin metabolism - Porifericola rhodea
KEGG pathway prho00780
Organism: Porifericola rhodea (Prokaryotes > Bacteria > Bacteroidota > Porifericola)
Derived from the reference map by orthology, which does not show that the pathway is active here.
Class: Metabolism > Metabolism of cofactors and vitamins

Biotin (vitamin H or vitamin B7) is the essential cofactor of biotin-dependent carboxylases, such as pyruvate carboxylase and acetyl-CoA carboxylase. Mammals cannot synthesize biotin, while in bacteria, fungi, and plants it is synthesized from pimelate thioester through different pathways. In E. coli and many organisms, pimelate thioester is derived from malonyl-ACP. The pathway starts with the methylation to malonyl-ACP methyl ester, followed by the fatty acid chain elongation cycle to form pimeloyl-ACP methyl ester, which is then demethylated to form pimeloyl-ACP. Pimeloyl-ACP is converted to biotin through the final four steps in the biotin bicyclic ring assembly, which are conserved among biotin-producing organisms. In B. subtilis, biotin is derived from pimeloyl-ACP formed by oxidative cleavage of long-chain acyl-ACPs. Some bacteria synthesize biotin from pimeloyl-CoA derived from pimelate. Biotin is covalently attached to biotin-dependent carboxylase by biotin protein ligase, also known as holocarboxylase synthase in mammals, to form an active holocarboxylase. After degradation of the biotinylated carboxylase into biocytin, it is further degraded by biotinidase to release free biotin, which is recycled in holocarboxylase synthesis. Biotin is catabolized by beta-oxidation of the valeric acid side chain or oxidation of sulfur in the heterocyclic ring.

Pimeloyl-ACP biosynthesis, BioC-BioH pathway, malonyl-ACP => pimeloyl-ACP (module M00572, partly present):
1. Malonyl-[acyl-carrier protein] => Malonyl-[acp] methyl ester. Reaction R09543. No gene is listed for this step.
2. Malonyl-[acp] methyl ester => 3-Ketoglutaryl-[acp] methyl ester. Malonyl-[acp] methyl ester + Malonyl-[acyl-carrier protein] <=> 3-Ketoglutaryl-[acp] methyl ester + CO2 + Acyl-carrier protein (R10115, EC 2.3.1.179). Catalysed by 3-oxoacyl-[acyl-carrier-protein] synthase II: fabF (PZB74_15800).
3. 3-Ketoglutaryl-[acp] methyl ester => 3-Hydroxyglutaryl-[acp] methyl ester. 3-Ketoglutaryl-[acp] methyl ester + NADPH + H+ <=> 3-Hydroxyglutaryl-[acp] methyl ester + NADP+ (R10116, EC 1.1.1.100). Catalysed by 3-oxoacyl-[acyl-carrier protein] reductase: fabG (PZB74_04345), PZB74_07785, PZB74_08515, PZB74_15670.
4. 3-Hydroxyglutaryl-[acp] methyl ester => Enoylglutaryl-[acp] methyl ester. Reaction R10117. No gene is listed for this step.
5. Enoylglutaryl-[acp] methyl ester => Glutaryl-[acp] methyl ester. Enoylglutaryl-[acp] methyl ester + NADPH + H+ <=> Glutaryl-[acp] methyl ester + NADP+ (R10118, EC 1.3.1.10). Catalysed by enoyl-[acyl-carrier protein] reductase I: PZB74_04845.
6. Glutaryl-[acp] methyl ester => 3-Ketopimeloyl-[acp] methyl ester. Glutaryl-[acp] methyl ester + Malonyl-[acyl-carrier protein] <=> 3-Ketopimeloyl-[acp] methyl ester + CO2 + Acyl-carrier protein (R10119, EC 2.3.1.179). Catalysed by 3-oxoacyl-[acyl-carrier-protein] synthase II: fabF.
7. 3-Ketopimeloyl-[acp] methyl ester => 3-Hydroxypimeloyl-[acp] methyl ester. 3-Ketopimeloyl-[acp] methyl ester + NADPH + H+ <=> 3-Hydroxypimeloyl-[acp] methyl ester + NADP+ (R10120, EC 1.1.1.100). Catalysed by 3-oxoacyl-[acyl-carrier protein] reductase: fabG, PZB74_07785, PZB74_08515, PZB74_15670.
8. 3-Hydroxypimeloyl-[acp] methyl ester => Enoylpimeloyl-[acp] methyl ester. Reaction R10121. No gene is listed for this step.
9. Enoylpimeloyl-[acp] methyl ester => Pimeloyl-[acyl-carrier protein] methyl ester. Enoylpimeloyl-[acp] methyl ester + NADPH + H+ <=> Pimeloyl-[acyl-carrier protein] methyl ester + NADP+ (R10122, EC 1.3.1.10). Catalysed by enoyl-[acyl-carrier protein] reductase I: PZB74_04845.
10. Pimeloyl-[acyl-carrier protein] methyl ester => Pimeloyl-[acyl-carrier protein]. Reaction R09725. No gene is listed for this step.

Further reactions:
- Pimeloyl-[acyl-carrier protein] => 8-Amino-7-oxononanoate. Pimeloyl-[acyl-carrier protein] + L-Alanine <=> 8-Amino-7-oxononanoate + Acyl-carrier protein + CO2 (R10124, EC 2.3.1.47). Catalysed by 8-amino-7-oxononanoate synthase: PZB74_06470.
- Pimeloyl-CoA => 8-Amino-7-oxononanoate. Pimeloyl-CoA + L-Alanine <=> 8-Amino-7-oxononanoate + CoA + CO2 (R03210, EC 2.3.1.47). Catalysed by 8-amino-7-oxononanoate synthase: PZB74_06470.
- Biotin => Biotinyl-5'-AMP. ATP + Biotin <=> Diphosphate + Biotinyl-5'-AMP (R01074, EC 6.3.4.15). Catalysed by BirA family transcriptional regulator, biotin operon repressor / biotin---[acetyl-CoA-carboxylase] ligase: PZB74_01590.
- Biotinyl-5'-AMP => Holo-[carboxylase]. Biotinyl-5'-AMP + Apo-[carboxylase] <=> AMP + Holo-[carboxylase] (R05145, EC 6.3.4.15). Catalysed by BirA family transcriptional regulator, biotin operon repressor / biotin---[acetyl-CoA-carboxylase] ligase: PZB74_01590.
